Organism: Cohnella abietis. Proteins placed by automatic annotation (unreviewed entries).

Sub-pathway: D-glyceraldehyde 3-phosphate and beta-D-fructose 6-phosphate from D-ribose 5-phosphate and D-xylulose 5-phosphate (non-oxidative stage)
Step 2 of 3: transaldolase (EC 2.2.1.2). Genes: tal2 (KCTCHS21_24000, A0A3T1D4K9)
  D-sedoheptulose 7-phosphate + D-glyceraldehyde 3-phosphate = D-erythrose 4-phosphate + beta-D-fructose 6-phosphate [RHEA:17053]

Sub-pathway: D-ribulose 5-phosphate from D-glucose 6-phosphate (oxidative stage)
Step 1 of 3: glucose-6-phosphate dehydrogenase (NADP(+)) (EC 1.1.1.49); glucose-6-phosphate dehydrogenase [NAD(P)(+)] (EC 1.1.1.363). Genes: zwf (KCTCHS21_45750, A0A3T1DAN1)
  D-glucose 6-phosphate + NADP(+) = 6-phospho-D-glucono-1,5-lactone + NADPH + H(+) [RHEA:15841]
Step 3 of 3: phosphogluconate dehydrogenase (NADP(+)-dependent, decarboxylating) (EC 1.1.1.44). Genes: gndA (KCTCHS21_39800, A0A3T1D8Z9)
  6-phospho-D-gluconate + NADP(+) = D-ribulose 5-phosphate + CO2 + NADPH [RHEA:10116]

Pathway: pentose phosphate pathway (carbohydrate degradation) in Cohnella abietis.
